MapMan bin: RNA processing > pre-mRNA splicing > spliceosome-associated non-snRNP MOS4-associated complex (MAC) > associated components > component MAC7
Species: Musa acuminata
Database: MapMan bin assignment (PLAZA 5.0)
Identifier: 16.2.5.2.3
Parent bin: RNA processing > pre-mRNA splicing > spliceosome-associated non-snRNP MOS4-associated complex (MAC) > associated components

Genes assigned to this bin (1):
- Ma06_g11910
